# ABC transporters - Stegodyphus dumicola
KEGG pathway sdm02010
Organism: Stegodyphus dumicola (Eukaryotes > Animals > other Arthropods > Chelicerates)
Genes are placed on KEGG's reference pathway by orthology. The organism may not use every step.
Class: Environmental Information Processing > Membrane transport

[Genes]
  118197423: ATP-binding cassette sub-family A member 2-like isoform X1 [K05641]
  118194990: ATP-binding cassette sub-family A member 2-like [K05642]
  118201272: ATP-binding cassette sub-family A member 2-like isoform X1 [K05643]
  118192633: ATP-binding cassette sub-family A member 2-like [K05643]
  118182990: ATP-binding cassette sub-family A member 3-like isoform X1 [K05643]
  118203162: mitochondrial potassium channel ATP-binding subunit-like [K05655]
  118205978: ATP-binding cassette sub-family B member 10, mitochondrial-like [K05657]
  LOC118200599 (118200599): ATP-dependent translocase ABCB1-like isoform X1 [K05658; EC 7.6.2.2]
  LOC118200600 (118200600): ATP-dependent translocase ABCB1-like isoform X1 [K05658; EC 7.6.2.2]
  LOC118199399 (118199399): ATP-dependent translocase ABCB1-like isoform X1 [K05658; EC 7.6.2.2]
  LOC118192340 (118192340): ATP-dependent translocase ABCB1-like isoform X1 [K05659; EC 7.6.2.2]
  Hmt-1 (118200932): ATP-binding cassette sub-family B member 6, mitochondrial-like isoform X1 [K05661]
  ABCB7 (118199103): ATP-binding cassette sub-family B member 7, mitochondrial-like [K05662]
  LOC118189084 (118189084): multidrug resistance-associated protein 1-like isoform X1 [K05665; EC 7.6.2.3]
  LOC118189122 (118189122): multidrug resistance-associated protein 1-like [K05665; EC 7.6.2.3]
  LOC118182861 (118182861): multidrug resistance-associated protein 1-like [K05665; EC 7.6.2.3]
  118197720: multidrug resistance-associated protein 1-like [K05665; EC 7.6.2.3]
  LOC118191114 (118191114): multidrug resistance-associated protein 1-like [K05667]
  LOC118198613 (118198613): ATP-binding cassette sub-family C member 8-like isoform X1 [K05667]
  LOC118190953 (118190953): multidrug resistance-associated protein 4-like isoform X1 [K05673]
  118184286: LOW QUALITY PROTEIN: multidrug resistance-associated protein 5-like [K05668]
  Abcd1 (118193835): ATP-binding cassette sub-family D member 2-like [K05676; EC 7.6.2.4]
  Abcd3 (118181228): LOW QUALITY PROTEIN: ATP-binding cassette sub-family D member 3-like [K05677; EC 7.6.2.4]
  LOC118179961 (118179961): lysosomal cobalamin transporter ABCD4-like [K05678; EC 7.6.2.8]
  118188647: ATP-binding cassette sub-family G member 1-like isoform X1 [K05679]
  118193940: ABC transporter G family member 9-like [K05681]
  118196715: ABC transporter G family member 9-like isoform X1 [K05681]
  118192925: ATP-binding cassette sub-family G member 5-like [K05683]
  118186480: ATP-binding cassette sub-family G member 8-like isoform X1 [K05684]
